Organism: Mytilus coruscus. Proteins placed by automatic annotation (unreviewed entries).

Sub-pathway: N-acetyl-alpha-D-glucosamine 1-phosphate from alpha-D-glucosamine 6-phosphate (route I)
Step 1 of 2: glucosamine-phosphate N-acetyltransferase (EC 2.3.1.4). Genes: MCOR_4093 (A0A6J8A4J5)
  D-glucosamine 6-phosphate + acetyl-CoA = N-acetyl-D-glucosamine 6-phosphate + CoA + H(+) [RHEA:10292]
Step 2 of 2: phosphoacetylglucosamine mutase (EC 5.4.2.3). Genes: MCOR_8457 (A0A6J8AJA2)
  N-acetyl-alpha-D-glucosamine 1-phosphate = N-acetyl-D-glucosamine 6-phosphate [RHEA:23804]

Pathway: UDP-N-acetyl-alpha-D-glucosamine biosynthesis (nucleotide-sugar biosynthesis) in Mytilus coruscus.
